Organism: Salinivirga cyanobacteriivorans. Proteins placed by automatic annotation (unreviewed entries).

Sub-pathway: adenosylcobalamin from cob(II)yrinate a,c-diamide
Step 2 of 7: corrinoid adenosyltransferase (EC 2.5.1.17). Genes: yvqK (L21SP5_02846, A0A0S2I2E0)
  2 cob(II)alamin + reduced [electron-transfer flavoprotein] + 2 ATP = 2 adenosylcob(III)alamin + 2 triphosphate + oxidized [electron-transfer flavoprotein] + 3 H(+) [RHEA:28671]
  2 cob(II)yrinate a,c diamide + reduced [electron-transfer flavoprotein] + 2 ATP = 2 adenosylcob(III)yrinate a,c-diamide + 2 triphosphate + oxidized [electron-transfer flavoprotein] + 3 H(+) [RHEA:11528]
Step 7 of 7: adenosylcobinamide-GDP ribazoletransferase (EC 2.7.8.26). Genes: cobS (L21SP5_03746, A0A0S2I4R7)
  alpha-ribazole 5'-phosphate + adenosylcob(III)inamide-GDP = adenosylcob(III)alamin 5'-phosphate + GMP + H(+) [RHEA:23560]
  alpha-ribazole + adenosylcob(III)inamide-GDP = adenosylcob(III)alamin + GMP + H(+) [RHEA:16049]

Pathway: adenosylcobalamin biosynthesis (cofactor biosynthesis) in Salinivirga cyanobacteriivorans.
